MapMan bin: Protein biosynthesis > ribosome biogenesis > rRNA biosynthesis > post-transcriptional rRNA modification > methylation > C/D small nucleolar ribonucleoprotein (snoRNP) rRNA methylation complex > snoRNP scaffold component Nop56
Species: Daucus carota
Database: MapMan bin assignment (PLAZA 5.0)
Identifier: 17.1.1.2.1.5.2
Parent bin: Protein biosynthesis > ribosome biogenesis > rRNA biosynthesis > post-transcriptional rRNA modification > methylation > C/D small nucleolar ribonucleoprotein (snoRNP) rRNA methylation complex

Genes assigned to this bin (2):
- DCAR_016408
- DCAR_021613
